Two-component system - Candidatus Tyloplasma litorale
KEGG pathway tll02020
Organism: Candidatus Tyloplasma litorale (Prokaryotes > Bacteria > Mycoplasmatota > Tyloplasma)
Genes are placed on KEGG's reference pathway by orthology. The organism may not use every step.
Only part of this genome's gene assignments is listed here.
Class: Environmental Information Processing > Signal transduction

Two-component signal transduction systems enable bacteria to sense, respond, and adapt to changes in their environment or in their intracellular state. Each two-component system consists of a sensor protein-histidine kinase (HK) and a response regulator (RR). In the prototypical two-component pathway, the sensor HK phosphorylates its own conserved His residue in response to a signal(s) in the environment. Subsequently, the phosphoryl group of HK is transferred onto a specific Asp residue on the RR. The activated RR can then effect changes in cellular physiology, often by regulating gene expression. Two-component pathways thus often enable cells to sense and respond to stimuli by inducing changes in transcription.

Genes
  dnaA (TYPL_0010): chromosomal replication initiator protein [K02313]
